Organism: Ceratophyllum demersum
Source: MapMan bin assignment (PLAZA 5.0)

Genes assigned to this bin (6):
CDE03G0395, CDE07G1718, CDE11G0562, CDE04G0362, CDE06G0590, CDE04G0170

MapMan bin: Lipid metabolism > fatty acid biosynthesis > acetyl-CoA generation > plastidial pyruvate kinase
Identifier: 5.1.2.1
Parent bin: Lipid metabolism > fatty acid biosynthesis > acetyl-CoA generation
